A KEGG organism pathway
Organism: Leuresthes tenuis (California grunion) (Eukaryotes > Animals > Fishes > other Teleostei)
The steps and any description are KEGG's general ones. This genome's genes are matched to them by orthology.
Only part of this genome's gene assignments is listed here.

[Reaction sequence 1]
(1) Starch => D-Glucose 1-phosphate. Starch + Orthophosphate <=> Amylose + D-Glucose 1-phosphate (R02111, EC 2.4.1.1). Catalysed by glycogen debranching enzyme: agla (140268577).
(2) D-Glucose 1-phosphate <=> D-Glucose 6-phosphate (R08639, EC 5.4.2.2). Catalysed by phosphoglucomutase: 140269267.

[Further reactions]
D-Glucose => D-Glucose 6-phosphate. ATP + D-Glucose <=> ADP + D-Glucose 6-phosphate (R00299, EC 2.7.1.2). Catalysed by glucokinase: gck (140309624).
D-Glucose 6-phosphate => D-Glucose. D-Glucose 6-phosphate + H2O <=> D-Glucose + Orthophosphate (R00303, EC 3.1.3.9). Catalysed by glucose-6-phosphatase: g6pc1a.2 (140277900), g6pc1a.1 (140277901), g6pc3 (140278265), 140319920.
alpha,alpha-Trehalose => D-Glucose. alpha,alpha-Trehalose + H2O <=> 2 D-Glucose (R00010, EC 3.2.1.28). Catalysed by alpha,alpha-trehalase: treh (140313989).
D-Glucose 1-phosphate => alpha-D-Glucose 1,6-bisphosphate. 3-Phospho-D-glyceroyl phosphate + D-Glucose 1-phosphate <=> 3-Phospho-D-glycerate + alpha-D-Glucose 1,6-bisphosphate (R01660, EC 2.7.1.106). Catalysed by glucose-1,6-bisphosphate synthase: pgm2l1 (140313837).
Cellobiose => D-Glucose. Cellobiose + H2O <=> 2 D-Glucose (R00306, EC 3.2.1.21). Catalysed by beta-glucosidase: gba3 (140281808).
Cellodextrin => Cellobiose + D-Glucose. Cellodextrin + (n-2) H2O <=> (n-2) D-Glucose + Cellobiose (R02887, EC 3.2.1.21). Catalysed by beta-glucosidase: gba3.
Maltose => D-Glucose. Maltose + H2O <=> 2 D-Glucose (R00028, EC 3.2.1.20). Catalysed by lysosomal alpha-glucosidase: gaa (140273460), gaa2 (140305722); neutral alpha-glucosidase C: ganc (140270417).
UDP-glucose => D-Glucose 1-phosphate. UDP-glucose + H2O <=> UMP + D-Glucose 1-phosphate (R00287, EC 3.6.1.9). Catalysed by ectonucleotide pyrophosphatase/phosphodiesterase family member 1/3: enpp1 (140267610), 140275284.
Sucrose => D-Glucose + D-Fructose. Sucrose + H2O <=> D-Fructose + D-Glucose (R00801, EC 3.2.1.20). Catalysed by lysosomal alpha-glucosidase: gaa, gaa2; neutral alpha-glucosidase C: ganc.
beta-D-Glucoside => D-Glucose. beta-D-Glucoside + H2O <=> D-Glucose + ROH (R03527, EC 3.2.1.21). Catalysed by beta-glucosidase: gba3.

Name of this pathway: Starch and sucrose metabolism - Leuresthes tenuis (California grunion)
KEGG pathway ltu00500
Class: Metabolism > Carbohydrate metabolism
